Lipids in Actinomadura meyerae DSM 44715
Subsystem of EMBL GEMs Actinomadura meyerae DSM 44715, a genome-scale metabolic model of Actinomadura meyerae DSM 44715. It holds 5 reactions and 4 genes.
The model file names no subsystems; reactions are grouped by the subsystem or pathway that their identifiers have in BiGG, VMH, KEGG or MetaCyc, so a group may be only a fragment of its pathway.

1. Acetyl CoA C acyltransferase  decanoyl CoA, EC 2.3.1.16
   Acetyl-CoA + Decanoyl CoA <=> 3-Oxododecanoyl-CoA + CoA  (cytosol)
   Genes: WP_089325572.1

2. Acetyl CoA C acyltransferase  dodecanoyl CoA
   Acetyl-CoA + Dodecanoyl CoA n C120CoA <=> 3-Oxotetradecanoyl-CoA + CoA  (cytosol)
   Genes: WP_089325572.1

3. Acyl CoA dehydrogenase  2 methylbutnoyl CoA, EC 1.3.99.2
   O2 + 2 2-Methylbutanoyl-CoA => 2 H2O + 2 Trans-2-Methylbut-2-enoyl-CoA  (cytosol)
   Genes: WP_089328469.1 or WP_089329589.1

4. Acyl CoA dehydrogenase  decanoyl CoA, EC 1.1.1, 1.3.99.3
   NAD+ + Decanoyl CoA <=> Trans-Dec-2-enoyl-CoA + H+ + NADH  (cytosol)
   Genes: WP_089328255.1

5. Acyl CoA dehydrogenase  dodecanoyl CoA
   NAD+ + Dodecanoyl CoA n C120CoA <=> H+ + NADH + Trans Dodec 2 enoyl CoA  (cytosol)
   Genes: WP_089328255.1

Genes: WP_089325572.1, WP_089328469.1, WP_089329589.1, WP_089328255.1